Vesicle trafficking > post-Golgi trafficking > clathrin coated vesicle (CCV) machinery > CCV accessory factor activities
Davidia involucrata, MapMan bin assignment (PLAZA 5.0)

Identifier: 22.3.1.8
Parent bin: Vesicle trafficking > post-Golgi trafficking > clathrin coated vesicle (CCV) machinery
Child terms with annotated genes: Vesicle trafficking > post-Golgi trafficking > clathrin coated vesicle (CCV) machinery > CCV accessory factor activities > adaptor protein (ECA1/2) (7); Vesicle trafficking > post-Golgi trafficking > clathrin coated vesicle (CCV) machinery > CCV accessory factor activities > regulatory protein (MTV1) (2); Vesicle trafficking > post-Golgi trafficking > clathrin coated vesicle (CCV) machinery > CCV accessory factor activities > clathrin uncoating protein (AUL) (12); Vesicle trafficking > post-Golgi trafficking > clathrin coated vesicle (CCV) machinery > CCV accessory factor activities > clathrin assembly protein (PICALM9) (3)

Vesicle trafficking > post-Golgi trafficking > clathrin coated vesicle (CCV) machinery > CCV accessory factor activities > adaptor protein (ECA1/2) (7):
- Dinv41173
- Dinv18615
- Dinv24231
- Dinv28047
- Dinv26231
- Dinv19327
- Dinv25439

Vesicle trafficking > post-Golgi trafficking > clathrin coated vesicle (CCV) machinery > CCV accessory factor activities > regulatory protein (MTV1) (2):
- Dinv38000
- Dinv30461

Vesicle trafficking > post-Golgi trafficking > clathrin coated vesicle (CCV) machinery > CCV accessory factor activities > clathrin uncoating protein (AUL) (12):
- Dinv02952
- Dinv13499
- Dinv14665
- Dinv21525
- Dinv27275
- Dinv28774
- Dinv30349
- Dinv32215
- Dinv36052
- Dinv36107
- Dinv39395
- Dinv40006

Vesicle trafficking > post-Golgi trafficking > clathrin coated vesicle (CCV) machinery > CCV accessory factor activities > clathrin assembly protein (PICALM9) (3):
Dinv08897, Dinv20539, Dinv20502
